N(7)-methylguanine-tRNA biosynthesis in Gordonia oryzae

Class: tRNA modification. Proteins placed by automatic annotation (unreviewed entries).

Member: tRNA (guanine(46)-N(7))-methyltransferase (EC 2.1.1.33). Genes: trmB (EF294_14220, A0A3N4G9Z7)
  guanosine(46) in tRNA + S-adenosyl-L-methionine = N(7)-methylguanosine(46) in tRNA + S-adenosyl-L-homocysteine [RHEA:42708]
